Organism: Nonlabens spongiae. Proteins placed by automatic annotation (unreviewed entries).

Sub-pathway: L-isoleucine from 2-oxobutanoate
Step 4 of 4: branched-chain-amino-acid transaminase (EC 2.6.1.42). Genes: BST97_01190 (A0A1W6MGK2)
  L-valine + 2-oxoglutarate = 3-methyl-2-oxobutanoate + L-glutamate [RHEA:24813]
  L-leucine + 2-oxoglutarate = 4-methyl-2-oxopentanoate + L-glutamate [RHEA:18321]
  L-isoleucine + 2-oxoglutarate = (S)-3-methyl-2-oxopentanoate + L-glutamate [RHEA:24801]

Pathway: L-isoleucine biosynthesis (amino-acid biosynthesis) in Nonlabens spongiae.
